A KEGG organism pathway
Organism: Cylindrospermopsis curvispora (Prokaryotes > Bacteria > Cyanobacteriota > Raphidiopsis)
Derived from the reference map by orthology, which does not show that the pathway is active here.

Reactions:
* L-Alanine <=> D-Alanine (R00401, EC 5.1.1.1). Catalysed by alanine racemase: IAR63_04255.
* D-Alanine => D-Alanyl-D-alanine. ATP + 2 D-Alanine <=> ADP + Orthophosphate + D-Alanyl-D-alanine (R01150, EC 6.3.2.4). Catalysed by D-alanine-D-alanine ligase: IAR63_06390.
* D-Glutamine => D-Glutamate. D-Glutamine + H2O <=> D-Glutamate + Ammonia (R01579, EC 3.5.1.2). Catalysed by glutaminase: IAR63_13375; phosphoribosylformylglycinamidine synthase subunit PurQ / glutaminase: purQ (IAR63_10095).
* D-Glutamate => UDP-N-acetylmuramoyl-L-alanyl-D-glutamate. ATP + UDP-N-acetylmuramoyl-L-alanine + D-Glutamate <=> ADP + Orthophosphate + UDP-N-acetylmuramoyl-L-alanyl-D-glutamate (R02783, EC 6.3.2.9). Catalysed by UDP-N-acetylmuramoylalanine--D-glutamate ligase: IAR63_06005.
* D-Glutamate => N-Acetyl-D-glutamate. D-Glutamate + Acetyl-CoA <=> N-Acetyl-D-glutamate + CoA (R13096, EC 2.3.1.-). Catalysed by D-glutamate N-acetyltransferase: IAR63_09560.
* N-Acetyl-D-glutamate <=> N-Acetyl-L-glutamate (R13097, EC 5.1.1.25). Catalysed by L-Ala-D/L-Glu epimerase / N-acetyl-D-glutamate racemase: IAR63_09555.
* L-Glutamate <=> D-Glutamate (R00260, EC 5.1.1.3). Catalysed by glutamate racemase: IAR63_06835.
* LL-2,6-Diaminoheptanedioate <=> meso-2,6-Diaminoheptanedioate (R02735, EC 5.1.1.7). Catalysed by diaminopimelate epimerase: IAR63_04405.
* meso-2,6-Diaminoheptanedioate => L-Lysine. meso-2,6-Diaminoheptanedioate <=> L-Lysine + CO2 (R00451, EC 4.1.1.20). Catalysed by diaminopimelate decarboxylase: lysA (IAR63_13010).

Compounds on the reference map, across all species:
Pyruvate; L-Glutamate; 2-Oxoglutarate; Oxaloacetate; Glycine; L-Alanine; L-Lysine; L-Aspartate; L-Arginine; L-Glutamine; L-Serine; L-Methionine; L-Ornithine; L-Phenylalanine; Acetaldehyde; L-Cysteine; D-Alanine; Putrescine; L-Histidine; L-Proline; Phenylpyruvate; L-Threonine; D-Glutamate; D-Aspartate; 5-Aminopentanoate; 2,5-Dioxopentanoate; D-Ornithine; N-Acetyl-L-glutamate; LL-2,6-Diaminoheptanedioate; meso-2,6-Diaminoheptanedioate; UDP-N-acetylmuramoyl-L-alanyl-D-glutamate; D-Lysine; D-Serine; D-Proline; D-Arginine; D-Cysteine; D-Glutamine; D-Threonine; D-Methionine; D-Alanyl-D-alanine; 5-Amino-2-oxopentanoic acid; Hydroxyproline; 4-Methylthio-2-oxobutanoic acid; Bacitracin; Cadaverine; D-Lombricine; 5-Oxo-D-proline; D-Phenylalanine; N-Phospho-D-lombricine; 6-Amino-2-oxohexanoate; 2-Amino-4-oxopentanoic acid; cis-4-Hydroxy-D-proline; 1-Pyrroline-2-carboxylate; 5-Guanidino-2-oxopentanoate; 5-D-Glutamyl-D-glutamyl-peptide; (2R,4S)-2,4-Diaminopentanoate; O-D-Alanyl-poly(ribitol phosphate); 1-Pyrroline-4-hydroxy-2-carboxylate; D-Alanyl-alanyl-poly(glycerolphosphate); (2R,5S)-2,5-Diaminohexanoate; N-Acetyl-D-phenylalanine; 2-Amino-5-oxohexanoate; Linatine; 2-Oxo-4-hydroxy-5-aminovalerate; Pyrrole-2-carboxylate; D-Histidine; Staphylopine; (2S)-2-Amino-4-{[(1R)-1-carboxy-2-(1H-imidazol-4-yl)ethyl]amino}butanoate; N-Acetyl-D-glutamate

This pathway is D-Amino acid metabolism - Cylindrospermopsis curvispora.
KEGG pathway ccur00470
Class: Metabolism > Metabolism of other amino acids

Related pathways:
* Glycolysis / Gluconeogenesis; Citrate cycle (TCA cycle); Alanine, aspartate and glutamate metabolism; Glycine, serine and threonine metabolism; Cysteine and methionine metabolism; Lysine biosynthesis; Lysine degradation; Arginine and proline metabolism; Histidine metabolism; Phenylalanine metabolism; Peptidoglycan biosynthesis; Pyruvate metabolism
